# Cell cycle organisation > cell cycle control

Organism: Olea europaea
Source: MapMan bin assignment (PLAZA 5.0)

Cell cycle organisation > cell cycle control > cyclin-dependent regulation (139):
Oeu044244.1, Oeu038814.1, Oeu027191.2, Oeu004831.1, Oeu036541.1, Oeu028248.1, Oeu041725.1, Oeu022365.1, Oeu012250.1, Oeu011285.1, Oeu013762.1, Oeu016719.1, Oeu006299.1, Oeu025661.1, Oeu020311.2, Oeu036150.1, Oeu055137.1, Oeu026428.1, Oeu050777.1, Oeu007478.1, Oeu015890.1, Oeu040404.1, Oeu011598.1, Oeu059910.1, Oeu042491.1,
Oeu032435.1, Oeu024352.1, Oeu039292.1, Oeu017912.1, Oeu049889.1, Oeu009522.1, Oeu007025.1, Oeu045180.1, Oeu010103.1, Oeu043891.1, Oeu059552.1, Oeu000002.1, Oeu014271.1, Oeu058844.1, Oeu001860.2, Oeu049159.1, Oeu004436.1, Oeu029823.1, Oeu039488.1, Oeu006081.1, Oeu049158.1, Oeu026653.1, Oeu054622.1, Oeu010391.1, Oeu031798.1,
Oeu012104.3, Oeu029535.1, Oeu028231.1, Oeu040758.1, Oeu017474.1, Oeu001712.1, Oeu051593.1, Oeu007278.1, Oeu000602.1, Oeu032528.1, Oeu031142.1, Oeu056716.1, Oeu018138.1, Oeu021555.1, Oeu026980.1, Oeu011082.1, Oeu020226.1, Oeu052139.1, Oeu038670.2, Oeu037437.1, Oeu036152.1, Oeu028589.1, Oeu029206.1, Oeu061840.1, Oeu011403.1,
Oeu022157.1, Oeu001663.1, Oeu040442.1, Oeu040757.1, Oeu007724.1, Oeu032196.1, Oeu041680.1, Oeu026919.1, Oeu052548.1, Oeu026654.2, Oeu054191.1, Oeu045707.1, Oeu025244.1, Oeu038346.1, Oeu002250.1, Oeu009923.1, Oeu054156.1, Oeu032190.1, Oeu034180.1, Oeu025870.1, Oeu003561.1, Oeu022254.2, Oeu032381.1, Oeu059829.1, Oeu017981.1,
Oeu033836.1, Oeu009754.3, Oeu046441.1, Oeu031113.1, Oeu007924.1, Oeu018212.2, Oeu038352.1, Oeu020225.1, Oeu019717.1, Oeu047973.1, Oeu007309.2, Oeu018223.2, Oeu013698.1, Oeu013252.1, Oeu026714.1, Oeu019207.1, Oeu027964.1, Oeu063323.1, Oeu021981.2, Oeu049898.1, Oeu023208.1, Oeu053575.1, Oeu026982.1, Oeu030366.1, Oeu006727.2,
Oeu013735.1, Oeu007791.1, Oeu009721.1, Oeu035841.1, Oeu051916.2, Oeu030979.1, Oeu004061.1, Oeu008363.1, Oeu014151.1, Oeu054783.1, Oeu018079.1, Oeu030421.1, Oeu061231.1, Oeu017911.1

Cell cycle organisation > cell cycle control > regulation (25):
- Oeu018526.1
- Oeu010137.1
- Oeu046353.1
- Oeu057786.1
- Oeu002247.1
- Oeu025793.1
- Oeu059351.1
- Oeu039620.1
- Oeu020153.1
- Oeu003435.2
- Oeu051598.2
- Oeu033835.1
- Oeu059350.2
- Oeu064180.2
- Oeu029259.3
- Oeu024071.1
- Oeu034276.1
- Oeu037545.1
- Oeu024513.3
- Oeu039511.1
- Oeu009234.1
- Oeu016331.1
- Oeu009054.1
- Oeu002611.1
- Oeu021495.1

Identifier: 13.1
Parent bin: Cell cycle organisation
Child terms with annotated genes: Cell cycle organisation > cell cycle control > cyclin-dependent regulation (139); Cell cycle organisation > cell cycle control > regulation (25)
